Pathway: Carbohydrate digestion and absorption - Ovis canadensis (bighorn sheep)
KEGG pathway ocan04973
Organism: Ovis canadensis (bighorn sheep) (Eukaryotes > Animals > Mammals > Artiodactyla)
Genes are placed on KEGG's reference pathway by orthology. The organism may not use every step.
Only part of this genome's gene assignments is listed here.
Class: Organismal Systems > Digestive system

Interactions and regulation (reference wiring, genes placed by orthology):
D-Fructose activates PIK3R1 group (PIK3R1, PIK3R2, PIK3R3, PIK3CD, PIK3CA, PIK3CB).
PIK3R1 group activates Phosphatidylinositol-3,4,5-trisphosphate.
Phosphatidylinositol-3,4,5-trisphosphate activates AKT3/AKT2/AKT1.
AKT3/AKT2/AKT1 indirectly activates SLC2A5/138416074 [SLC2A5].
GNAT3 activates PLCB1 group (PLCB1, PLCB4, PLCB3, PLCB2).
PLCB1 group activates Diacylglycerol.
Diacylglycerol activates PRKCB.
PRKCB indirectly activates SLC2A2.

Genes:
HKDC1 (138430098): hexokinase [K00844; EC 2.7.1.1]
HK1 (138430099): hexokinase [K00844; EC 2.7.1.1]
HK2 (138435645): hexokinase [K00844; EC 2.7.1.1]
HK3 (138441170): hexokinase [K00844; EC 2.7.1.1]
PIK3CD (138416502): phosphatidylinositol-4,5-bisphosphate 3-kinase catalytic subunit alpha/beta/delta [K00922; EC 2.7.1.153]
PIK3CA (138423491): phosphatidylinositol-4,5-bisphosphate 3-kinase catalytic subunit alpha/beta/delta [K00922; EC 2.7.1.153]
PIK3CB (138425832): phosphatidylinositol-4,5-bisphosphate 3-kinase catalytic subunit alpha/beta/delta [K00922; EC 2.7.1.153]
G6PC1 (138414329): glucose-6-phosphatase [K01084; EC 3.1.3.9]
G6PC3 (138415237): glucose-6-phosphatase [K01084; EC 3.1.3.9]
G6PC2 (138434677): glucose-6-phosphatase [K01084; EC 3.1.3.9]
SI (138433559): sucrase-isomaltase [K01203; EC 3.2.1.48, 3.2.1.10]
LCT (138433993): lactase-phlorizin hydrolase [K01229; EC 3.2.1.108, 3.2.1.62]
ATP1B1 (138416446): sodium/potassium-transporting ATPase subunit beta [K01540]
138422136: sodium/potassium-transporting ATPase subunit beta [K01540]
ATP1B3 (138425736): sodium/potassium-transporting ATPase subunit beta [K01540]
138446292: sodium/potassium-transporting ATPase subunit beta [K01540]
ATP1B2 (138447470): sodium/potassium-transporting ATPase subunit beta [K01540]
ATP1B4 (138931162): sodium/potassium-transporting ATPase subunit beta [K01540]
PIK3R1 (138421834): phosphoinositide-3-kinase regulatory subunit alpha/beta/delta [K02649]
PIK3R2 (138440105): phosphoinositide-3-kinase regulatory subunit alpha/beta/delta [K02649]
PIK3R3 (138440360): phosphoinositide-3-kinase regulatory subunit alpha/beta/delta [K02649]
AKT3 (138416431): RAC serine/threonine-protein kinase [K04456; EC 2.7.11.1]
AKT2 (138418135): RAC serine/threonine-protein kinase [K04456; EC 2.7.11.1]
AKT1 (138423522): RAC serine/threonine-protein kinase [K04456; EC 2.7.11.1]
CACNA1D (138424507): voltage-dependent calcium channel L type alpha-1D [K04851]
PLCB1 (138416905): phosphatidylinositol phospholipase C, beta [K05858; EC 3.1.4.11]
PLCB4 (138416907): phosphatidylinositol phospholipase C, beta [K05858; EC 3.1.4.11]
PLCB3 (138426985): phosphatidylinositol phospholipase C, beta [K05858; EC 3.1.4.11]
PLCB2 (138443504): phosphatidylinositol phospholipase C, beta [K05858; EC 3.1.4.11]
SLC2A2 (138423911): MFS transporter, SP family, solute carrier family 2 (facilitated glucose transporter), member 2 [K07593]
138416074: MFS transporter, SP family, solute carrier family 2 (facilitated glucose/fructose transporter), member 5 [K08143]
SLC2A5 (138416512): MFS transporter, SP family, solute carrier family 2 (facilitated glucose/fructose transporter), member 5 [K08143]
SLC37A4 (138420484): MFS transporter, OPA family, solute carrier family 37 (glycerol-6-phosphate transporter), member 4 [K08171]
SLC5A1 (138422970): solute carrier family 5 (sodium/glucose cotransporter), member 1 [K14158]
PRKCB (138429162): classical protein kinase C beta type [K19662; EC 2.7.11.13]
GNAT3 (138439241): guanine nucleotide-binding protein G(t) subunit alpha 3 [K19729]
